Vitamin B6 metabolism - Ficedula albicollis (collared flycatcher)
KEGG pathway fab00750
Organism: Ficedula albicollis (collared flycatcher) (Eukaryotes > Animals > Birds > Passeriformes)
Derived from the reference map by orthology, which does not show that the pathway is active here.
Class: Metabolism > Metabolism of cofactors and vitamins

## Reactions
  2-Oxo-3-hydroxy-4-phosphobutanoate <=> O-Phospho-4-hydroxy-L-threonine. O-Phospho-4-hydroxy-L-threonine + 2-Oxoglutarate <=> 2-Oxo-3-hydroxy-4-phosphobutanoate + L-Glutamate (R05085, EC 2.6.1.52). Catalysed by phosphoserine aminotransferase: PSAT1 (101810454).
  Pyridoxal => Pyridoxal phosphate. ATP + Pyridoxal <=> ADP + Pyridoxal phosphate (R00174, EC 2.7.1.35). Catalysed by pyridoxine kinase: PDXK (101821369).
  Pyridoxal phosphate => Pyridoxal. Pyridoxal phosphate + H2O <=> Pyridoxal + Orthophosphate (R00173, EC 3.1.3.74). Catalysed by pyridoxal phosphatase: PDXP (101809714); pyridoxal phosphate phosphatase PHOSPHO2: PHOSPHO2 (101815279).
  Pyridoxal => 4-Pyridoxate. Pyridoxal + Oxygen + H2O <=> 4-Pyridoxate + Hydrogen peroxide (R01709, EC 1.2.3.1). Catalysed by aldehyde oxidase: AOX1 (101818190).
  Pyridoxine => Pyridoxine phosphate. ATP + Pyridoxine <=> ADP + Pyridoxine phosphate (R01909, EC 2.7.1.35). Catalysed by pyridoxine kinase: PDXK.
  Pyridoxine phosphate => Pyridoxine. Pyridoxine + Orthophosphate <=> Pyridoxine phosphate + H2O (R01911, EC 3.1.3.74). Catalysed by pyridoxal phosphatase: PDXP; pyridoxal phosphate phosphatase PHOSPHO2: PHOSPHO2.
  Pyridoxamine => Pyridoxamine phosphate. ATP + Pyridoxamine <=> ADP + Pyridoxamine phosphate (R02493, EC 2.7.1.35). Catalysed by pyridoxine kinase: PDXK.
  Pyridoxamine phosphate => Pyridoxamine. Pyridoxamine + Orthophosphate <=> Pyridoxamine phosphate + H2O (R02494, EC 3.1.3.74). Catalysed by pyridoxal phosphatase: PDXP; pyridoxal phosphate phosphatase PHOSPHO2: PHOSPHO2.
